Transport in Gardnerella massiliensis
Subsystem of 2759694.3 (emmamglass/bacterialvaginosis_interactions), a genome-scale metabolic model of Gardnerella massiliensis. It holds 61 reactions.
The model file names no subsystems; reactions are grouped by the subsystem or pathway that their identifiers have in BiGG, VMH, KEGG or MetaCyc, so a group may be only a fragment of its pathway.

1. JM_Cre_733
   Oxaloacetate [extracellular] + H+ [extracellular] + Citrate [extracellular] ⇌ Citrate [cytosol] + Oxaloacetate [cytosol] + H+ [cytosol]

2. manganese transport in via proton symport, EC 2.A.55.-.-
   Mn2+ [extracellular] + H+ [extracellular] ⇌ Mn2+ [cytosol] + H+ [cytosol]

3. Quinolinate reversible mitochondrial transport
   Quinolinate [extracellular] ⇌ Quinolinate [cytosol]

4. fructoselysine transporter via diffusion (extracellular)
   fructoselysine [extracellular] ⇌ fructoselysine [cytosol]

5. Fructoselysine transport via proton symport (periplasm)
   fructoselysine [extracellular] + H+ [extracellular] ⇌ H+ [cytosol] + fructoselysine [cytosol]

6. rxn11316
   3-Methyl-2-oxobutanoate [extracellular] ⇌ 3-Methyl-2-oxobutanoate [cytosol]

7. Transport of dethiobiotin, mitochondrial
   Dethiobiotin [extracellular] ⇌ Dethiobiotin [cytosol]

8. TRANS-RXN0-479.cp
   H2O [extracellular] + Selenite [extracellular] + ATP [cytosol] ⇌ ADP [cytosol] + Phosphate [cytosol] + H+ [cytosol] + Selenite [cytosol]

9. sphinganine 1-phosphate endoplasmic reticular transport
   Sphinganine 1-phosphate [extracellular] ⇌ Sphinganine 1-phosphate [cytosol]

10. ATP phosphohydrolase (disaccharide-importing), EC 3.6.3.18
   Cellotetraose [extracellular] + H2O [extracellular] + ATP [cytosol] → Cellotetraose [cytosol] + ADP [cytosol] + Phosphate [cytosol] + H+ [cytosol]

11. Fe (III) Reductase (methylmenaquinone 7: 2H per 2 e-)
   2 fe3 [extracellular] + methymenaquinol 7 [extracellular] ⇌ 2 Fe2+ [cytosol] + methylmenaquinone 7 [cytosol] + 2 H+ [cytosol]

12. Tetrathionate Reductase
   Tetrathionate [extracellular] + methymenaquinol 7 [extracellular] ⇌ 2 H2S2O3 [cytosol] + methylmenaquinone 7 [cytosol]

13. Sulfite Reductase (methylmenaquinone)
   Sulfite [extracellular] + 3 methymenaquinol 7 [extracellular] ⇌ 3 H2O [cytosol] + H2S [cytosol] + 3 methylmenaquinone 7 [cytosol]

14. Co(III) Reductase: S. oneidensis
   methymenaquinol 7 [extracellular] + 2 Co3+ [extracellular] ⇌ 2 H+ [cytosol] + 2 Co2+ [cytosol] + methylmenaquinone 7 [cytosol]

15. Rxnbwi-115367.Ce
   Co2+ [extracellular] + H2O [extracellular] + ATP [cytosol] ⇌ ADP [cytosol] + Phosphate [cytosol] + H+ [cytosol] + Co2+ [cytosol]

16. -
   Malonyl-CoA [extracellular] ⇌ Malonyl-CoA [cytosol]

17. Dipeptide transport (met-ala)
   L-met-L-ala [extracellular] ⇌ L-met-L-ala [cytosol]

18. Dipeptide transport (ala-his)
   L-ala-L-his [extracellular] ⇌ L-ala-L-his [cytosol]

19. magnesium transport in/out via permease (no H+), EC 1.A.35.-.-
   Mg [extracellular] ⇌ Mg [cytosol]

20. Thiamine Diphosphate Transport (Plastidial Membrane)
   TPP [extracellular] ⇌ TPP [cytosol]

21. TRANS-RXN0-497.cp
   Ca2+ [extracellular] ⇌ Ca2+ [cytosol]

22. sulfate transport via sodium symport
   Sulfate [extracellular] + 2 Na+ [extracellular] ⇌ Sulfate [cytosol] + 2 Na+ [cytosol]

23. Acyl-[acyl-carrier-protein] transporter
   hexadecanoyl-acp [extracellular] ⇌ hexadecanoyl-acp [cytosol]

24. sulfite transport via diffusion (extracellular to periplasm)
   Sulfite [extracellular] ⇌ Sulfite [cytosol]

25. L-Prolinylglycine transport via diffusion (extracellular to periplasm)
   L-Prolinylglycine [extracellular] ⇌ L-Prolinylglycine [cytosol]

26. TRANS-RXN0-480.cp
   Selenocysteine [extracellular] ⇌ Selenocysteine [cytosol]

27. Chloride/Proton Antiport
   2 Cl- [extracellular] + H+ [extracellular] ⇌ H+ [cytosol] + 2 Cl- [cytosol]

28. Intracellular_FADH2_transport
   FADH2 [extracellular] ⇌ FADH2 [cytosol]

29. all-trans-Octaprenyl diphosphate
   Farnesylfarnesylgeraniol [extracellular] ⇌ Farnesylfarnesylgeraniol [cytosol]

30. 5-Methyltetrahydrofolate mitochondrial transport via diffusion
   5-Methyltetrahydrofolate [extracellular] ⇌ 5-Methyltetrahydrofolate [cytosol]

31. squalene endoplamic reticular transport
   Supraene [extracellular] ⇌ Supraene [cytosol]

32. Dipeptide transport (ala-gln)
   L-ala-L-gln [extracellular] ⇌ L-ala-L-gln [cytosol]

33. dAMP transport via diffusion (extracellular to periplasm)
   dAMP [extracellular] ⇌ dAMP [cytosol]

34. fatty acid peroxisomal transport via ABC system
   Tetradecenoyl-CoA [extracellular] + H2O [extracellular] + ATP [cytosol] ⇌ ADP [cytosol] + Phosphate [cytosol] + H+ [cytosol] + Tetradecenoyl-CoA [cytosol]

35. LalaDgluMdapDala (pentapeptide) transport via diffusion (extracellular to periplasm)
   L-alanine-D-glutamate-meso-2,6-diaminoheptanedioate-D-alanine [extracellular] ⇌ L-alanine-D-glutamate-meso-2,6-diaminoheptanedioate-D-alanine [cytosol]

36. catechol transport via diffusion (extracellular to periplasm)
   Catechol [extracellular] ⇌ Catechol [cytosol]

37. farnesyl diphosphate transport
   Farnesyldiphosphate [extracellular] ⇌ Farnesyldiphosphate [cytosol]

38. D-alanyl-D-alanine (DalaDala) transport via diffusion (extracellular to periplasm)
   Ala-Ala [extracellular] ⇌ Ala-Ala [cytosol]

39. 3Mop Reversible Trasport
   3MOP [extracellular] ⇌ 3MOP [cytosol]

40. fatty acid peroxisomal transport
   tetracosanoate [extracellular] ⇌ tetracosanoate [cytosol]

41. Acyl-[acyl-carrier-protein] transporter, mitochondrial
   Acetyl-ACP [extracellular] ⇌ Acetyl-ACP [cytosol]

42. UDP-N-acetyl-D-glucosamine transport via diffusion (extracellular to periplasm)
   UDP-N-acetylglucosamine [extracellular] ⇌ UDP-N-acetylglucosamine [cytosol]

43. Dipeptide transport (ala-leu)
   L-ala-L-leu [extracellular] ⇌ L-ala-L-leu [cytosol]

44. Trans-Rxnbwi-115637.Ce.Maizeexp.Val_Val
   H+ [extracellular] + L-Valine [extracellular] ⇌ H+ [cytosol] + L-Valine [cytosol]

45. Cotransport of L-leucine and H+
   2 H+ [extracellular] + 2 L-Leucine [extracellular] ⇌ 2 H+ [cytosol] + 2 L-Leucine [cytosol]

46. Cotransport of L-cysteine and H+
   2 H+ [extracellular] + 2 L-Cysteine [extracellular] ⇌ 2 H+ [cytosol] + 2 L-Cysteine [cytosol]

47. Trans-Rxnbwi-115637.Ce.Maizeexp.Ile_Ile
   H+ [extracellular] + L-Isoleucine [extracellular] ⇌ H+ [cytosol] + L-Isoleucine [cytosol]

48. Trans-Rxnbwi-115637.Ce.Maizeexp.Asn_Asn
   H+ [extracellular] + L-Asparagine [extracellular] ⇌ H+ [cytosol] + L-Asparagine [cytosol]

49. Cotransport of L-phenylalanine and H+
   2 L-Phenylalanine [extracellular] + 2 H+ [extracellular] ⇌ 2 L-Phenylalanine [cytosol] + 2 H+ [cytosol]

50. Aspartate transport via proton symport (2 H) (periplasm)
   L-Aspartate [extracellular] + 2 H+ [extracellular] ⇌ L-Aspartate [cytosol] + 2 H+ [cytosol]

51. Cotransport of L-serine and H+
   2 L-Serine [extracellular] + 2 H+ [extracellular] ⇌ 2 L-Serine [cytosol] + 2 H+ [cytosol]

52. Cotransport of L-glycine and H+
   2 Glycine [extracellular] + 2 H+ [extracellular] ⇌ 2 Glycine [cytosol] + 2 H+ [cytosol]

53. -
   L-Glutamate [extracellular] + L-Proline [extracellular] ⇌ L-Glutamate [cytosol] + L-Proline [cytosol]

54. Cotransport of L-methionine and H+
   2 L-Methionine [extracellular] + 2 H+ [extracellular] ⇌ 2 L-Methionine [cytosol] + 2 H+ [cytosol]

55. Trans-Rxnbwi-115637.Ce.Maizeexp.Trp_Trp, EC 2.A.3.1.-
   L-Tryptophan [extracellular] + H+ [extracellular] ⇌ L-Tryptophan [cytosol] + H+ [cytosol]

56. Trans-Rxnbwi-115637.Ce.Maizeexp.Thr_Thr
   H+ [extracellular] + L-Threonine [extracellular] ⇌ H+ [cytosol] + L-Threonine [cytosol]

57. Cotransport of L-histidine and H+
   2 H+ [extracellular] + 2 L-Histidine [extracellular] ⇌ 2 H+ [cytosol] + 2 L-Histidine [cytosol]

58. Cotransport of L-alanine and H+
   2 L-Alanine [extracellular] + 2 H+ [extracellular] ⇌ 2 L-Alanine [cytosol] + 2 H+ [cytosol]

59. Trans-Rxnbwi-115637.Ce.Maizeexp.Tyr_Tyr, EC 2.A.3.1.-
   L-Tyrosine [extracellular] + H+ [extracellular] ⇌ H+ [cytosol] + L-Tyrosine [cytosol]

60. L-Lysine Transport Out Via Proton Antiport Reversible
   L-Lysine [extracellular] + H+ [extracellular] ⇌ L-Lysine [cytosol] + H+ [cytosol]

61. sodium independent glutamine/arginine exchange
   L-Arginine [extracellular] + L-Glutamine [extracellular] ⇌ L-Arginine [cytosol] + L-Glutamine [cytosol]